A KEGG organism pathway
Organism: Sinimarinibacterium sp. NLF-5-8 (Prokaryotes > Bacteria > other Gammaproteobacteria > Sinimarinibacterium)
The steps and any description are KEGG's general ones. This genome's genes are matched to them by orthology.

Reactions
* trans-Cinnamate => cis-3-(3-Carboxyethenyl)-3,5-cyclohexadiene-1,2-diol. trans-Cinnamate + Oxygen + NADH + H+ <=> cis-3-(3-Carboxyethenyl)-3,5-cyclohexadiene-1,2-diol + NAD+ (R06783, EC 1.14.12.19). Catalysed by 3-phenylpropionate/trans-cinnamate dioxygenase ferredoxin reductase component: GT972_07675, GT972_14785.
* 4-Hydroxy-2-oxopentanoate => Acetaldehyde. Acetaldehyde + Pyruvate <=> 4-Hydroxy-2-oxopentanoate (R00750, EC 4.1.3.39). Catalysed by 4-hydroxy 2-oxovalerate aldolase: dmpG (GT972_13755).
* Acetaldehyde <=> Acetyl-CoA. Acetaldehyde + CoA + NAD+ <=> Acetyl-CoA + NADH + H+ (R00228, EC 1.2.1.10). Catalysed by acetaldehyde dehydrogenase: GT972_13750.
* 2-(1,2-Epoxy-1,2-dihydrophenyl)acetyl-CoA <=> 2-Oxepin-2(3H)-ylideneacetyl-CoA (R09837, EC 5.3.3.18). Catalysed by 2-(1,2-epoxy-1,2-dihydrophenyl)acetyl-CoA isomerase: GT972_04355, GT972_09260, GT972_09265.
* 3-Oxo-5,6-dehydrosuberyl-CoA => 5-Carboxy-2-pentenoyl-CoA. 3-Oxo-5,6-dehydrosuberyl-CoA + CoA <=> 5-Carboxy-2-pentenoyl-CoA + Acetyl-CoA (R09839, EC 2.3.1.223). Catalysed by 2-(1,2-epoxy-1,2-dihydrophenyl)acetyl-CoA isomerase: GT972_04355, GT972_09260, GT972_09265.
* Phenylpropanoate => cis-3-(Carboxy-ethyl)-3,5-cyclo-hexadiene-1,2-diol. Phenylpropanoate + Oxygen + NADH + H+ <=> cis-3-(Carboxy-ethyl)-3,5-cyclo-hexadiene-1,2-diol + NAD+ (R06782, EC 1.14.12.19). Catalysed by 3-phenylpropionate/trans-cinnamate dioxygenase ferredoxin reductase component: GT972_07675, GT972_14785.
* Phenylpyruvate <=> L-Phenylalanine. L-Phenylalanine + 2-Oxoglutarate <=> Phenylpyruvate + L-Glutamate (R00694, EC 2.6.1.1, 2.6.1.9). Catalysed by aspartate aminotransferase: GT972_01720; histidinol-phosphate aminotransferase: GT972_05255.
* D-Phenylalanine => Phenylpyruvate. D-Phenylalanine + H2O + Quinone <=> Phenylpyruvate + Ammonia + Hydroquinone (R01374, EC 1.4.5.1). Catalysed by D-amino-acid dehydrogenase: GT972_02910.
* Phenylacetaldehyde <=> Phenylacetic acid. Phenylacetaldehyde + NAD+ + H2O <=> Phenylacetic acid + NADH + H+ (R02536, EC 1.2.1.39). Catalysed by phenylacetaldehyde dehydrogenase: GT972_14860.
* 2-Phenylacetamide => Phenylacetic acid. 2-Phenylacetamide + H2O <=> Phenylacetic acid + Ammonia (R02540, EC 3.5.1.4). Catalysed by amidase: GT972_00505.
* L-Phenylalanine => 2-Phenylacetamide. L-Phenylalanine + Oxygen <=> 2-Phenylacetamide + CO2 (R00698, EC 1.11.1.21). Catalysed by catalase-peroxidase: katG (GT972_04660).
* Phenethylamine <=> Phenylacetaldehyde. Phenethylamine + Oxygen + H2O <=> Phenylacetaldehyde + Ammonia + Hydrogen peroxide (R02613, EC 1.4.3.4). Catalysed by monoamine oxidase: GT972_07470.

Compounds on the reference map, across all species
Pyruvate; Acetyl-CoA; Succinate; L-Phenylalanine; L-Tyrosine; Acetaldehyde; Succinyl-CoA; Fumarate; Phenylpyruvate; trans-Cinnamate; Benzoyl-CoA; Phenylacetyl-CoA; 2-Hydroxy-2,4-pentadienoate; Phenylacetaldehyde; 4-Hydroxyphenylacetate; 3-(2-Hydroxyphenyl)propanoate; trans-2-Hydroxycinnamate; alpha-Oxo-benzeneacetic acid; 3-Oxoadipyl-CoA; D-Phenylalanine; 2-Phenylacetamide; 2-Hydroxy-3-phenylpropenoate; N-Acetyl-L-phenylalanine; 4-Hydroxy-2-oxopentanoate; 3-(2,3-Dihydroxyphenyl)propanoate; Phenylacetylglutamine; 2-Hydroxy-6-oxonona-2,4-diene-1,9-dioate; Phenethylamine; 3-Hydroxyphenylacetate; Phenylacetylglycine; Phenyllactate; Phenylpropanoate; 2-Hydroxyphenylacetate; Phenylethyl alcohol; 2,6-Dihydroxyphenylacetate; Phenylacetic acid; 3-(3-Hydroxyphenyl)propanoic acid; cis-3-(Carboxy-ethyl)-3,5-cyclo-hexadiene-1,2-diol; trans-3-Hydroxycinnamate; cis-3-(3-Carboxyethenyl)-3,5-cyclohexadiene-1,2-diol; trans-2,3-Dihydroxycinnamate; 2-Hydroxy-6-ketononatrienedioate; 5-Carboxy-2-pentenoyl-CoA; (3S)-3-Hydroxyadipyl-CoA; Phenylglyoxylyl-CoA; 3-Oxo-5,6-dehydrosuberyl-CoA; 3-Oxo-5,6-dehydrosuberyl-CoA semialdehyde; 2-Oxepin-2(3H)-ylideneacetyl-CoA; 2-(1,2-Epoxy-1,2-dihydrophenyl)acetyl-CoA; Polyporic acid

The pathway described above: Phenylalanine metabolism - Sinimarinibacterium sp. NLF-5-8
KEGG pathway sini00360
Class: Metabolism > Amino acid metabolism

Related pathways
* Glycolysis / Gluconeogenesis; Citrate cycle (TCA cycle); Tyrosine metabolism; Benzoate degradation; Phenylalanine, tyrosine and tryptophan biosynthesis; Styrene degradation
